Lipids in Syntrophothermus lipocalidus DSM 12680
Subsystem of EMBL GEMs Syntrophothermus lipocalidus DSM 12680, a genome-scale metabolic model of Syntrophothermus lipocalidus DSM 12680. It holds 5 reactions and 4 genes.
The model file names no subsystems; reactions are grouped by the subsystem or pathway that their identifiers have in BiGG, VMH, KEGG or MetaCyc, so a group may be only a fragment of its pathway.

reaction | equation | compartment | EC | gene rule | PMID
ACACT5r_1: Acetyl CoA C acyltransferase  decanoyl CoA | Acetyl-CoA + Decanoyl CoA ⇌ 3-Oxododecanoyl-CoA + CoA | cytosol | 2.3.1.16 | - | -
ACACT6r_1: Acetyl CoA C acyltransferase  dodecanoyl CoA | Acetyl-CoA + Dodecanoyl CoA n C120CoA ⇌ 3-Oxotetradecanoyl-CoA + CoA | cytosol | - | - | -
ACOAD20: Acyl CoA dehydrogenase  2 methylbutnoyl CoA | O2 + 2 2-Methylbutanoyl-CoA → 2 H2O + 2 Trans-2-Methylbut-2-enoyl-CoA | cytosol | 1.3.99.2 | WP_013174767.1 or WP_013175056.1 | -
ACOAD4_1: Acyl CoA dehydrogenase  decanoyl CoA | NAD+ + Decanoyl CoA ⇌ Trans-Dec-2-enoyl-CoA + H+ + NADH | cytosol | 1.1.1, 1.3.99.3 | WP_013175066.1 or WP_041433222.1 | -
ACOAD5_1: Acyl CoA dehydrogenase  dodecanoyl CoA | NAD+ + Dodecanoyl CoA n C120CoA ⇌ H+ + NADH + Trans Dodec 2 enoyl CoA | cytosol | - | WP_013175066.1 or WP_041433222.1 | -

Genes: WP_013174767.1, WP_013175056.1, WP_013175066.1, WP_041433222.1